A KEGG organism pathway
Organism: Streptococcus viridans (Prokaryotes > Bacteria > Bacilli > Streptococcus)
Genes are placed on KEGG's reference pathway by orthology. The organism may not use every step.

[Reactions]
- Adenylyl-[sulfur-carrier protein] => Thiocarboxy-[sulfur-carrier protein]. [Enzyme]-S-sulfanylcysteine + Adenylyl-[sulfur-carrier protein] + Reduced acceptor <=> AMP + Thiocarboxy-[sulfur-carrier protein] + [Enzyme]-cysteine + Acceptor (R07461, EC 2.8.1.4). Catalysed by tRNA uracil 4-sulfurtransferase: thiI (NCTC3166_00891).
- Thiamin monophosphate => Thiamine. Thiamin monophosphate + H2O <=> Thiamine + Orthophosphate (R02135, EC 3.1.3.100). Catalysed by ribosome biogenesis GTPase / thiamine phosphate phosphatase: rsgA (NCTC3166_01780).
- Thiamine => Thiamin diphosphate. ATP + Thiamine <=> AMP + Thiamin diphosphate (R00619, EC 2.7.6.2). Catalysed by thiamine pyrophosphokinase: thiN (NCTC3166_01778).
- Thiamin diphosphate => Thiamin monophosphate. Thiamin diphosphate + H2O <=> Thiamin monophosphate + Orthophosphate (R00615, EC 3.6.1.-). Catalysed by ribosome biogenesis GTPase / thiamine phosphate phosphatase: rsgA.
- Thiamin diphosphate => Thiamin triphosphate. Thiamin diphosphate + ADP <=> Thiamin triphosphate + AMP (R11319, EC 2.7.4.3). Catalysed by adenylate kinase: adk (NCTC3166_00152).
- [Enzyme]-cysteine + L-Cysteine => [Enzyme]-S-sulfanylcysteine. [Enzyme]-cysteine + L-Cysteine <=> [Enzyme]-S-sulfanylcysteine + L-Alanine (R07460, EC 2.8.1.7). Catalysed by cysteine desulfurase: iscS2 (NCTC3166_00890), iscS (NCTC3166_00995).

Name of this pathway: Thiamine metabolism - Streptococcus viridans
KEGG pathway svf00730
Class: Metabolism > Metabolism of cofactors and vitamins
